L-isoleucine biosynthesis in Pirellulimonas nuda

Class: Amino-acid biosynthesis. Proteins placed by automatic annotation (unreviewed entries).

Sub-pathway: 2-oxobutanoate from pyruvate
Step 1 of 3: (R)-citramalate synthase (EC 2.3.3.21). Genes: leuA_2 (Pla175_44650, A0A518DHT7)
  pyruvate + acetyl-CoA + H2O = (3R)-citramalate + CoA + H(+) [RHEA:19045]

Sub-pathway: L-isoleucine from 2-oxobutanoate
Step 1 of 4: acetolactate synthase (EC 2.2.1.6). Genes: ilvB (Pla175_00270, A0A518D5C6), ilvH (Pla175_05770, A0A518D6W6)
  2 pyruvate + H(+) = (2S)-2-acetolactate + CO2 [RHEA:25249]
Step 2 of 4: ketol-acid reductoisomerase (NADP(+)) (EC 1.1.1.86); ketol-acid reductoisomerase [NAD(P)(+)] (EC 1.1.1.383). Genes: ilvC (Pla175_05780, A0A518D6Y6)
  (2R)-2,3-dihydroxy-3-methylbutanoate + NADP(+) = (2S)-2-acetolactate + NADPH + H(+) [RHEA:22068]
  (2R,3R)-2,3-dihydroxy-3-methylpentanoate + NADP(+) = (S)-2-ethyl-2-hydroxy-3-oxobutanoate + NADPH + H(+) [RHEA:13493]
Step 3 of 4: dihydroxy-acid dehydratase (EC 4.2.1.9). Genes: ilvD (Pla175_16980, A0A518DA49)
  (2R)-2,3-dihydroxy-3-methylbutanoate = 3-methyl-2-oxobutanoate + H2O [RHEA:24809]
  (2R,3R)-2,3-dihydroxy-3-methylpentanoate = (S)-3-methyl-2-oxopentanoate + H2O [RHEA:27694]
Step 4 of 4: branched-chain-amino-acid transaminase (EC 2.6.1.42). Genes: ilvE (Pla175_36120, A0A518DFG8)
  L-leucine + 2-oxoglutarate = 4-methyl-2-oxopentanoate + L-glutamate [RHEA:18321]
  L-valine + 2-oxoglutarate = 3-methyl-2-oxobutanoate + L-glutamate [RHEA:24813]
  L-isoleucine + 2-oxoglutarate = (S)-3-methyl-2-oxopentanoate + L-glutamate [RHEA:24801]
